Organism: Formicincola oecophyllae. Proteins placed by automatic annotation (unreviewed entries).

Sub-pathway: ADP-L-glycero-beta-D-manno-heptose from D-glycero-beta-D-manno-heptose 7-phosphate
Step 1 of 4: D-glycero-beta-D-manno-heptose-7-phosphate kinase (EC 2.7.1.167); D-glycero-beta-D-manno-heptose 1-phosphate adenylyltransferase (EC 2.7.7.70). Genes: rfaE2 (E3E12_04655, A0A4Y6UD25)
  D-glycero-beta-D-manno-heptose 7-phosphate + ATP = D-glycero-beta-D-manno-heptose 1,7-bisphosphate + ADP + H(+) [RHEA:27473]
  D-glycero-beta-D-manno-heptose 1-phosphate + ATP + H(+) = ADP-D-glycero-beta-D-manno-heptose + diphosphate [RHEA:27465]

Pathway: ADP-L-glycero-beta-D-manno-heptose biosynthesis (nucleotide-sugar biosynthesis) in Formicincola oecophyllae.
